Monobactam biosynthesis - Candidatus Ponderosibacter sp. Uisw_141_02
KEGG pathway pond00261
Organism: Candidatus Ponderosibacter sp. Uisw_141_02 (Prokaryotes > Bacteria > Alphaproteobacteria > Ponderosibacter)
Derived from the reference map by orthology, which does not show that the pathway is active here.
Only part of this genome's gene assignments is listed here.
Class: Metabolism > Biosynthesis of other secondary metabolites

Reactions
- (2S,4S)-4-Hydroxy-2,3,4,5-tetrahydrodipicolinate => 2,3,4,5-Tetrahydrodipicolinate. 2,3,4,5-Tetrahydrodipicolinate + NAD+ + H2O <=> (2S,4S)-4-Hydroxy-2,3,4,5-tetrahydrodipicolinate + NADH + H+ (R04198, EC 1.17.1.8). Catalysed by 4-hydroxy-tetrahydrodipicolinate reductase: dapB (ABXT40_11565).
- (2S,4S)-4-Hydroxy-2,3,4,5-tetrahydrodipicolinate => 2,3,4,5-Tetrahydrodipicolinate. 2,3,4,5-Tetrahydrodipicolinate + NADP+ + H2O <=> (2S,4S)-4-Hydroxy-2,3,4,5-tetrahydrodipicolinate + NADPH + H+ (R04199, EC 1.17.1.8). Catalysed by 4-hydroxy-tetrahydrodipicolinate reductase: dapB.
